One subsystem of Path2Models BMID000000140894, a genome-scale metabolic model of Ignisphaera aggregans (strain DSM 17230 / JCM 13409 / AQ1.S1): 8 reactions and 8 genes.
The model assigns no subsystems; reactions are grouped by the KEGG pathway of their KEGG reaction, so a group may be only a fragment of its pathway. Arrows are two-way because the pipeline did not curate directions.

1. 5,10-Methylenetetrahydrofolate:glycine hydroxymethyltransferase, EC 2.1.2.1
   (6R)-5,10-methylenetetrahydrofolate + H2O + glycine <-> L-serine + (6S)-5,6,7,8-tetrahydrofolate  (intracellular)
   Genes: Igag_1301 or MetaCyc_GHAH_1333_MONOMER

2. RXN-5341.c, EC 3.2.1.21
   H2O + linamarin <-> beta-D-glucose + 2-hydroxy-2-methylpropanenitrile  (intracellular)
   Genes: Igag_0910 or Igag_0941 or Igag_1800 or MetaCyc_GHAH_1842_MONOMER

3. RXN-9674.c, EC 3.2.1.21
   beta-D-glucose + (2R)-2-hydroxy-2-methylbutanenitrile <-> lotaustralin + H2O  (intracellular)
   Genes: Igag_0910 or Igag_0941 or Igag_1800 or MetaCyc_GHAH_1842_MONOMER

4. RXN-9588.c, EC 3.2.1.-, 3.2.1.21
   H2O + dhurrin <-> beta-D-glucose + (S)-4-hydroxymandelonitrile  (intracellular)
   Genes: Igag_0910 or Igag_0941 or Igag_1800

5. amygdalin beta-glucosidase, EC 3.2.1.117, 3.2.1.21
   H2O + (R)-amygdalin <-> (R)-prunasin + D-glucopyranose  (intracellular)
   Genes: Igag_0910 or Igag_0941 or Igag_1800

6. (R)-Prunasin beta-D-glucohydrolase, EC 3.2.1.118, 3.2.1.21
   H2O + (R)-prunasin <-> mandelonitrile + D-glucopyranose  (intracellular)
   Genes: Igag_0910 or Igag_0941 or Igag_1800

7. L-aspartate:ammonia ligase (AMP-forming), EC 6.3.1.1, 6.3.5.4
   H(+) + diphosphate(3-) + AMP + L-asparagine zwitterion <-> NH4(+) + ATP + L-aspartate(1-)  (intracellular)
   Genes: Igag_0333 or MetaCyc_GHAH_348_MONOMER

8. L-Asparagine amidohydrolase, EC 3.5.1.1, 3.5.1.38, 3.5.5.4
   NH4(+) + L-aspartate(1-) <-> L-asparagine zwitterion + H2O  (intracellular)
   Genes: Igag_0333

Genes: Igag_1301, MetaCyc_GHAH_1333_MONOMER, Igag_0910, Igag_0941, Igag_1800, MetaCyc_GHAH_1842_MONOMER, Igag_0333, MetaCyc_GHAH_348_MONOMER

Subsystem: Cyanoamino acid metabolism